# Vesicle trafficking > endocytic trafficking > ESCRT-mediated sorting > ESCRT-I complex > component VPS37

Organism: Eragrostis curvula
Source: MapMan bin assignment (PLAZA 5.0)

Genes assigned to this bin (1):
- EJB05_07774

Identifier: 22.4.1.1.3
Parent bin: Vesicle trafficking > endocytic trafficking > ESCRT-mediated sorting > ESCRT-I complex
